Serine biosynthesis in Thiomonas intermedia ATCC 15466

Genome GCF_002028405.1 (Betaproteobacteria); 4 of 4 orthologous groups present.

- SerA, Phosphoglycerate dehydrogenase (COG0111; EC 1.1.1.95): BVH73_RS08230 (WP_079417721.1, 336 aa), BVH73_RS09930 (WP_079418264.1, 316 aa)
  (2R)-3-phosphoglycerate + NAD(+) = 3-phosphooxypyruvate + NADH + H(+)
- SerC, Phosphoserine aminotransferase (COG1932; EC 2.6.1.52): BVH73_RS01480 (WP_079415481.1, 367 aa)
  (1) O-phospho-L-serine + 2-oxoglutarate = 3-phosphooxypyruvate + L-glutamate. (2) 4-(phosphooxy)-L-threonine + 2-oxoglutarate = (R)-3-hydroxy-2-oxo-4-phosphooxybutanoate + L-glutamate
- SerB, Phosphoserine phosphatase (COG0560; EC 3.1.3.3): BVH73_RS13235 (WP_079419377.1, 223 aa), BVH73_RS13870 (WP_079419610.1, 293 aa)
  (1) O-phospho-L-serine + H2O = L-serine + phosphate. (2) O-phospho-D-serine + H2O = D-serine + phosphate
- GlyA, Glycine/serine hydroxymethyltransferase (COG0112; EC 2.1.2.1): BVH73_RS04430 (WP_079416439.1, 415 aa)
  (6R)-5,10-methylene-5,6,7,8-tetrahydrofolate + glycine + H2O = (6S)-5,6,7,8-tetrahydrofolate + L-serine
